AGORA2 Rudanella lutea DSM 19387: Glycerophospholipid metabolism
Organism: Rudanella lutea DSM 19387
155 reactions and 22 genes.

reaction | equation | compartment | EC | gene rule | PMID
14-methyl-hexa-decanoyl-ACP[acyl-carrier-protein] transferase | 14-methyl-hexa-decanoyl-ACP + CoA <=> acyl carrier protein + fa12coa,Anteiso-C17:0 CoA Anteisoheptadecanoyl-CoA | cytosol | 2.3.1.180 | g.29244.CDS.5173 or g.29244.CDS.2281 or g.29244.CDS.3557 | -
2-methylbutanoyl-CoA[acyl-carrier-protein] transferase | 2-methylbutanoyl-CoA(4-) + acyl carrier protein <=> 2-methylbutanoyl-ACP,2-methylbutyryl-ACP + CoA | cytosol | 2.3.1.180 | g.29244.CDS.5173 or g.29244.CDS.2281 or g.29244.CDS.3557 | -
12-methyl-tetra-decanoyl-ACP[acyl-carrier-protein] transferase | 12-methyl-tetra-decanoyl-ACP + CoA <=> acyl carrier protein + fa4coa,Anteiso-C15:0 CoA Anteisopentadecanoyl-CoA | cytosol | 2.3.1.180 | g.29244.CDS.3557 or g.29244.CDS.2281 or g.29244.CDS.5173 | -
2-methylpropionyl-CoA[acyl-carrier-protein] transferase | acyl carrier protein + isobutyryl-CoA(4-) <=> 2-methylpropionyl-ACP,isobutyryl-ACP + CoA | cytosol | 2.3.1.180 | g.29244.CDS.3557 or g.29244.CDS.5173 or g.29244.CDS.2281 | -
14-methyl-pentadecanoyl-ACP[acyl-carrier-protein] transferase | 14-methyl-pentadecanoyl-ACP + CoA <=> acyl carrier protein + fa6coa,Iso-C16:0 CoA Isohexadecanoyl-CoA | cytosol | 2.3.1.180 | g.29244.CDS.3557 or g.29244.CDS.2281 or g.29244.CDS.5173 | -
15-methyl-hexa-decanoyl-ACP[acyl-carrier-protein] transferase | 15-methyl-hexa-decanoyl-ACP + CoA <=> acyl carrier protein + fa11coa, Iso-C17:0 CoA Isoheptadecanoyl-CoA | cytosol | 2.3.1.180 | g.29244.CDS.2281 or g.29244.CDS.5173 or g.29244.CDS.3557 | -
13-methyl-tetra-decanoyl-ACP[acyl-carrier-protein] transferase | 13-methyl-tetra-decanoyl-ACP + CoA <=> acyl carrier protein + fa3coa,Iso-C15:0 CoA Isopentadecanoyl-CoA | cytosol | 2.3.1.180 | g.29244.CDS.3557 or g.29244.CDS.2281 or g.29244.CDS.5173 | -
12-methyl-tridecanoyl-ACP[acyl-carrier-protein] transferase | 12-methyl-tridecanoyl-ACP + CoA <=> acyl carrier protein + fa1coa,Iso-C14:0 CoA Isotetradecanoyl-CoA | cytosol | 2.3.1.180 | g.29244.CDS.3557 or g.29244.CDS.5173 or g.29244.CDS.2281 | -
3-methylbutanoyl-CoA[acyl-carrier-protein] transferase | acyl carrier protein + Isovaleryl-CoA <=> 3-methylbutanoyl-ACP,isovaleryl-ACP + CoA | cytosol | 2.3.1.180 | g.29244.CDS.2281 or g.29244.CDS.5173 or g.29244.CDS.3557 | -
hexadecanoyl-ACP[acyl-carrier-protein] transferase | CoA + Palmitoyl-ACP (n-C16:0ACP) <=> acyl carrier protein + Palmitoyl-CoA (n-C16:0CoA) | cytosol | 2.3.1.180 | g.29244.CDS.2281 or g.29244.CDS.5173 or g.29244.CDS.3557 | -
stearyl-ACP[acyl-carrier-protein] transferase | CoA + Octadecanoyl-ACP (n-C18:0ACP) <=> acyl carrier protein + Stearoyl-CoA (n-C18:0CoA) | cytosol | 2.3.1.180 | g.29244.CDS.2281 or g.29244.CDS.5173 or g.29244.CDS.3557 | -
tetradecanoyl-ACP[acyl-carrier-protein] transferase | CoA + Myristoyl-ACP (n-C14:0ACP) <=> acyl carrier protein + Tetradecanoyl-CoA (n-C14:0CoA) | cytosol | 2.3.1.180 | g.29244.CDS.3557 or g.29244.CDS.5173 or g.29244.CDS.2281 | -
myristoyl-1-acylglycerol-3-phosphate O-acyltransferase | 1-tetradecanoyl-sn-glycerol 3-phosphate + Tetradecanoyl-CoA (n-C14:0CoA) => CoA + 1,2-ditetradecanoyl-sn-glycerol 3-phosphate | cytosol | 2.3.1.51 | g.29244.CDS.4381 or g.29244.CDS.1127 | -
CDP-diacylglycerol synthetase (n-C14:0) | CTP + H+ + 1,2-ditetradecanoyl-sn-glycerol 3-phosphate => CDP-1,2-ditetradecanoylglycerol + Diphosphate | cytosol | 2.7.7.41 | g.29244.CDS.337 | -
Phosphatidylserine syntase (n-C14:0) | CDP-1,2-ditetradecanoylglycerol + L-serine => CMP + H+ + phosphatidylserine (ditetradecanoyl, n-C14:0) | cytosol | 2.7.8.8 | g.29244.CDS.4588 | -
Phosphatidylserine decarboxylase (n-C14:0) | H+ + phosphatidylserine (ditetradecanoyl, n-C14:0) => CO2 + phosphatidylethanolamine (ditetradecanoyl, n-C14:0) | cytosol | 4.1.1.65 | g.29244.CDS.2248 | -
stearoyl-1-acylglycerol-3-phosphate O-acyltransferase | 1-octadecanoyl-sn-glycerol 3-phosphate + Stearoyl-CoA (n-C18:0CoA) => CoA + 1,2-dioctadecanoyl-sn-glycerol 3-phosphate | cytosol | 2.3.1.51 | g.29244.CDS.4381 or g.29244.CDS.1127 | -
CDP-diacylglycerol synthetase (n-C18:0) | CTP + H+ + 1,2-dioctadecanoyl-sn-glycerol 3-phosphate => CDP-1,2-dioctadecanoylglycerol + Diphosphate | cytosol | 2.7.7.41 | g.29244.CDS.337 | -
Phosphatidylglycerol synthase (n-C18:0) | CDP-1,2-dioctadecanoylglycerol + Glycerol 3-phosphate => CMP + H+ + Phosphatidylglycerophosphate (dioctadecanoyl, n-C18:0) | cytosol | 2.7.8.5 | - | -
phosphatidylglycerol phosphate phosphatase (n-C18:0) | H2O + Phosphatidylglycerophosphate (dioctadecanoyl, n-C18:0) => Phosphatidylglycerol (dioctadecanoyl, n-C18:0) + phosphate | cytosol | 3.1.3.27 | - | -
stearoyl-cardiolipin synthase | 2 Phosphatidylglycerol (dioctadecanoyl, n-C18:0) <=> cardiolipin (tetraoctadecanoyl, n-C18:0) + Glycerol | cytosol | 2.7.8.- | - | -
anteisoheptadecanoyl-cardiolipin synthase | 2 Phosphatidylglycerol (14-methyl-hexadecanoyl, anteiso-C17) <=> cardiolipin (14-methyl-hexadecanoyl, anteiso-C17) + Glycerol | cytosol | 2.7.8.- | - | -
isoheptadecanoyl-cardiolipin synthase | 2 Phosphatidylglycerol (15-methyl-hexadecanoyl, iso-C17) <=> cardiolipin (15-methyl-hexadecanoyl, iso-C17) + Glycerol | cytosol | 2.7.8.- | - | -
Glycerol Kinase | ATP + Glycerol => ADP + Glycerol 3-phosphate + H+ | cytosol | 2.7.1.30 | g.29244.CDS.2244 | -
glycerol-3-phosphate acyltransferase (C12:0) | Dodecanoyl-ACP (n-C12:0ACP) + Glycerol 3-phosphate => 1-acyl-sn-glycerol 3-phosphate(2-) + acyl carrier protein | cytosol | 2.3.1.15 | g.29244.CDS.2814 and g.29244.CDS.2680 | -
1-tetradecanoyl-sn-glycerol 3-phosphate O-acyltransferase (n-C12:0) | 1-acyl-sn-glycerol 3-phosphate(2-) + Dodecanoyl-ACP (n-C12:0ACP) => acyl carrier protein + 1,2-didodecanoyl-sn-glycerol 3-phosphate | cytosol | 2.3.1.51 | g.29244.CDS.1127 or g.29244.CDS.4381 | -
CDP-diacylglycerol synthetase (n-C12:0) | CTP + H+ + 1,2-didodecanoyl-sn-glycerol 3-phosphate => CDP-1,2-didodecanoylglycerol + Diphosphate | cytosol | 2.7.7.41 | g.29244.CDS.337 | -
Phosphatidylserine syntase (n-C12:0) | CDP-1,2-didodecanoylglycerol + L-serine => CMP + H+ + phosphatidylserine (didodecanoyl, n-C12:0) | cytosol | 2.7.8.8 | g.29244.CDS.4588 | -
Phosphatidylserine decarboxylase (n-C12:0) | H+ + phosphatidylserine (didodecanoyl, n-C12:0) => CO2 + phosphatidylethanolamine (didodecanoyl, n-C12:0) | cytosol | 4.1.1.65 | g.29244.CDS.2248 | -
Lysophospholipase L1 (2-acylglycerophosphotidate, n-C12:0) | 1-acyl-sn-glycerol 3-phosphate(2-) + H2O => laurate + Glycerol 3-phosphate + H+ | cytosol | 3.1.1.5 | g.29244.CDS.1943 | -
glycerol-3-phosphate acyltransferase (C14:0) | Glycerol 3-phosphate + Myristoyl-ACP (n-C14:0ACP) => 1-tetradecanoyl-sn-glycerol 3-phosphate + acyl carrier protein | cytosol | 2.3.1.15 | g.29244.CDS.2680 and g.29244.CDS.2814 | -
1-tetradecanoyl-sn-glycerol 3-phosphate O-acyltransferase (n-C14:0) | 1-tetradecanoyl-sn-glycerol 3-phosphate + Myristoyl-ACP (n-C14:0ACP) => acyl carrier protein + 1,2-ditetradecanoyl-sn-glycerol 3-phosphate | cytosol | 2.3.1.51 | g.29244.CDS.1127 or g.29244.CDS.4381 | -
Lysophospholipase L1 (2-acylglycerophosphotidate, n-C14:0) | 1-tetradecanoyl-sn-glycerol 3-phosphate + H2O => Glycerol 3-phosphate + H+ + tetradecanoate (n-C14:0) | cytosol | 3.1.1.5 | g.29244.CDS.1943 | -
glycerol-3-phosphate acyltransferase (C14:1) | Glycerol 3-phosphate + cis-tetradec-7-enoyl-[acyl-carrier protein] (n-C14:1) => 1-tetradec-7-enoyl-sn-glycerol 3-phosphate + acyl carrier protein | cytosol | 2.3.1.15 | g.29244.CDS.2814 and g.29244.CDS.2680 | -
1-tetradec-7-enoyl-sn-glycerol 3-phosphate O-acyltransferase (n-C14:1) | 1-tetradec-7-enoyl-sn-glycerol 3-phosphate + cis-tetradec-7-enoyl-[acyl-carrier protein] (n-C14:1) => acyl carrier protein + 1,2-ditetradec-7-enoyl-sn-glycerol 3-phosphate | cytosol | 2.3.1.51 | g.29244.CDS.4381 or g.29244.CDS.1127 | -
CDP-diacylglycerol synthetase (n-C14:1) | CTP + H+ + 1,2-ditetradec-7-enoyl-sn-glycerol 3-phosphate => CDP-1,2-ditetradec-7-enoylglycerol + Diphosphate | cytosol | 2.7.7.41 | g.29244.CDS.337 | -
Phosphatidylserine syntase (n-C14:1) | CDP-1,2-ditetradec-7-enoylglycerol + L-serine => CMP + H+ + phosphatidylserine (ditetradec-7-enoyl, n-C14:1) | cytosol | 2.7.8.8 | g.29244.CDS.4588 | -
Phosphatidylserine decarboxylase (n-C14:1) | H+ + phosphatidylserine (ditetradec-7-enoyl, n-C14:1) => CO2 + phosphatidylethanolamine (ditetradec-7-enoyl, n-C14:1) | cytosol | 4.1.1.65 | g.29244.CDS.2248 | -
Lysophospholipase L1 (2-acylglycerophosphotidate, n-C14:1) | 1-tetradec-7-enoyl-sn-glycerol 3-phosphate + H2O => Glycerol 3-phosphate + H+ + tetradecenoate (n-C14:1) | cytosol | 3.1.1.5 | g.29244.CDS.1943 | -
glycerol-3-phosphate acyltransferase (C16:0) | Glycerol 3-phosphate + Palmitoyl-ACP (n-C16:0ACP) => 1-hexadecanoyl-sn-glycerol 3-phosphate + acyl carrier protein | cytosol | 2.3.1.15 | g.29244.CDS.2814 and g.29244.CDS.2680 | -
palmitoyl-1-acylglycerol-3-phosphate O-acyltransferase | 1-hexadecanoyl-sn-glycerol 3-phosphate + Palmitoyl-CoA (n-C16:0CoA) => CoA + 1,2-dihexadecanoyl-sn-glycerol 3-phosphate | cytosol | 2.3.1.51 | g.29244.CDS.4381 or g.29244.CDS.1127 | -
CDP-diacylglycerol synthetase (n-C16:0) | CTP + H+ + 1,2-dihexadecanoyl-sn-glycerol 3-phosphate => CDP-1,2-dihexadecanoylglycerol + Diphosphate | cytosol | 2.7.7.41 | g.29244.CDS.337 | -
Phosphatidylserine syntase (n-C16:0) | CDP-1,2-dihexadecanoylglycerol + L-serine => CMP + H+ + phosphatidylserine (dihexadecanoyl, n-C16:0) | cytosol | 2.7.8.8 | g.29244.CDS.4588 | -
Phosphatidylserine decarboxylase (n-C16:0) | H+ + phosphatidylserine (dihexadecanoyl, n-C16:0) => CO2 + phosphatidylethanolamine (dihexadecanoyl, n-C16:0) | cytosol | 4.1.1.65 | g.29244.CDS.2248 | -
1-hexadecanoyl-sn-glycerol 3-phosphate O-acyltransferase (n-C16:0) | 1-hexadecanoyl-sn-glycerol 3-phosphate + Palmitoyl-ACP (n-C16:0ACP) => acyl carrier protein + 1,2-dihexadecanoyl-sn-glycerol 3-phosphate | cytosol | 2.3.1.51 | g.29244.CDS.4381 or g.29244.CDS.1127 | -
Lysophospholipase L1 (2-acylglycerophosphotidate, n-C16:0) | 1-hexadecanoyl-sn-glycerol 3-phosphate + H2O => Glycerol 3-phosphate + H+ + Hexadecanoate (n-C16:0) | cytosol | 3.1.1.5 | g.29244.CDS.1943 | -
glycerol-3-phosphate acyltransferase (C16:1) | Glycerol 3-phosphate + cis-hexadec-9-enoyl-[acyl-carrier protein] (n-C16:1) => 1-hexadec-9-enoyl-sn-glycerol 3-phosphate + acyl carrier protein | cytosol | 2.3.1.15 | g.29244.CDS.2680 and g.29244.CDS.2814 | -
1-hexadec-7-enoyl-sn-glycerol 3-phosphate O-acyltransferase (n-C16:1) | 1-hexadec-9-enoyl-sn-glycerol 3-phosphate + cis-hexadec-9-enoyl-[acyl-carrier protein] (n-C16:1) => acyl carrier protein + 1,2-dihexadec-9-enoyl-sn-glycerol 3-phosphate | cytosol | 2.3.1.51 | g.29244.CDS.1127 or g.29244.CDS.4381 | -
CDP-diacylglycerol synthetase (n-C16:1) | CTP + H+ + 1,2-dihexadec-9-enoyl-sn-glycerol 3-phosphate => CDP-1,2-dihexadec-9-enoylglycerol + Diphosphate | cytosol | 2.7.7.41 | g.29244.CDS.337 | -
Phosphatidylserine syntase (n-C16:1) | CDP-1,2-dihexadec-9-enoylglycerol + L-serine => CMP + H+ + phosphatidylserine (dihexadec-9-enoyl, n-C16:1) | cytosol | 2.7.8.8 | g.29244.CDS.4588 | -
Phosphatidylserine decarboxylase (n-C16:1) | H+ + phosphatidylserine (dihexadec-9-enoyl, n-C16:1) => CO2 + phosphatidylethanolamine (dihexadec-9enoyl, n-C16:1) | cytosol | 4.1.1.65 | g.29244.CDS.2248 | -
Lysophospholipase L1 (2-acylglycerophosphotidate, n-C16:1) | 1-hexadec-9-enoyl-sn-glycerol 3-phosphate + H2O => Glycerol 3-phosphate + H+ + Hexadecenoate (n-C16:1) | cytosol | 3.1.1.5 | g.29244.CDS.1943 | -
glycerol-3-phosphate acyltransferase (C18:0) | Glycerol 3-phosphate + Octadecanoyl-ACP (n-C18:0ACP) => 1-octadecanoyl-sn-glycerol 3-phosphate + acyl carrier protein | cytosol | 2.3.1.15 | g.29244.CDS.2680 and g.29244.CDS.2814 | -
1-octadecanoyl-sn-glycerol 3-phosphate O-acyltransferase (n-C18:0) | 1-octadecanoyl-sn-glycerol 3-phosphate + Octadecanoyl-ACP (n-C18:0ACP) => acyl carrier protein + 1,2-dioctadecanoyl-sn-glycerol 3-phosphate | cytosol | 2.3.1.51 | g.29244.CDS.4381 or g.29244.CDS.1127 | -
Lysophospholipase L1 (2-acylglycerophosphotidate, n-C18:0) | 1-octadecanoyl-sn-glycerol 3-phosphate + H2O => Glycerol 3-phosphate + H+ + octadecanoate (n-C18:0) | cytosol | 3.1.1.5 | g.29244.CDS.1943 | -
glycerol-3-phosphate acyltransferase (C18:1) | Glycerol 3-phosphate + cis-octadec-11-enoyl-[acyl-carrier protein] (n-C18:1) => 1-octadec-11-enoyl-sn-glycerol 3-phosphate + acyl carrier protein | cytosol | 2.3.1.15 | g.29244.CDS.2814 and g.29244.CDS.2680 | -
1-octadec-7-enoyl-sn-glycerol 3-phosphate O-acyltransferase (n-C18:1) | 1-octadec-11-enoyl-sn-glycerol 3-phosphate + cis-octadec-11-enoyl-[acyl-carrier protein] (n-C18:1) => acyl carrier protein + 1,2-dioctadec-11-enoyl-sn-glycerol 3-phosphate | cytosol | 2.3.1.51 | g.29244.CDS.4381 or g.29244.CDS.1127 | -
CDP-diacylglycerol synthetase (n-C18:1) | CTP + H+ + 1,2-dioctadec-11-enoyl-sn-glycerol 3-phosphate => CDP-1,2-dioctadec-11-enoylglycerol + Diphosphate | cytosol | 2.7.7.41 | g.29244.CDS.337 | -
Phosphatidylserine syntase (n-C18:1) | CDP-1,2-dioctadec-11-enoylglycerol + L-serine => CMP + H+ + phosphatidylserine (dioctadec-11-enoyl, n-C18:1) | cytosol | 2.7.8.8 | g.29244.CDS.4588 | -
Phosphatidylserine decarboxylase (n-C18:1) | H+ + phosphatidylserine (dioctadec-11-enoyl, n-C18:1) => CO2 + phosphatidylethanolamine (dioctadec-11-enoyl, n-C18:1) | cytosol | 4.1.1.65 | g.29244.CDS.2248 | -
Lysophospholipase L1 (2-acylglycerophosphotidate, n-C18:1) | 1-octadec-11-enoyl-sn-glycerol 3-phosphate + H2O => Glycerol 3-phosphate + H+ + octadecenoate (n-C18:1) | cytosol | 3.1.1.5 | g.29244.CDS.1943 | -
anteisopentadecanoyl-glycerol-3-phosphate O-acyltransferase | fa4coa,Anteiso-C15:0 CoA Anteisopentadecanoyl-CoA + Glycerol 3-phosphate + H+ => 1-anteisopentadecanoyl-sn-glycerol 3-phosphate (12-methyl-tetradecanoyl, anteiso-C15) + CoA | cytosol | 2.3.1.15 | g.29244.CDS.2680 and g.29244.CDS.2814 | -
anteisopentadecanoyl-1-acylglycerol-3-phosphate O-acyltransferase | 1-anteisopentadecanoyl-sn-glycerol 3-phosphate (12-methyl-tetradecanoyl, anteiso-C15) + fa4coa,Anteiso-C15:0 CoA Anteisopentadecanoyl-CoA => CoA + H+ + 1,2-dianteisopentadecanoyl-sn-glycerol 3-phosphate (12-methyl-tetradecanoyl, anteiso-C15) | cytosol | 2.3.1.51 | g.29244.CDS.1127 or g.29244.CDS.4381 | -
anteisopentadecanoyl-phosphatidate cytidylyltransferase | CTP + H+ + 1,2-dianteisopentadecanoyl-sn-glycerol 3-phosphate (12-methyl-tetradecanoyl, anteiso-C15) => CDP-1,2-dianteisopentadecanoylglycerol (12-methyl-tetradecanoyl, anteiso-C15) + Diphosphate | cytosol | 2.7.7.41 | g.29244.CDS.337 | -
anteisopentadecanoyl-CDPdiacylglycerol-serine O-phosphatidyltransferase | CDP-1,2-dianteisopentadecanoylglycerol (12-methyl-tetradecanoyl, anteiso-C15) + L-serine => CMP + H+ + Phosphatidylserine (12-methyl-tetradecanoyl, anteiso-C15) | cytosol | 2.7.8.8 | g.29244.CDS.4588 | -
anteisopentadecanoyl-phosphatidylserine decarboxylase | H+ + Phosphatidylserine (12-methyl-tetradecanoyl, anteiso-C15) => CO2 + Phosphatidylethanolamine (12-methyl-tetradecanoyl, anteiso-C15) | cytosol | 4.1.1.65 | g.29244.CDS.2248 | -
anteisoheptadecanoyl-glycerol-3-phosphate O-acyltransferase | fa12coa,Anteiso-C17:0 CoA Anteisoheptadecanoyl-CoA + Glycerol 3-phosphate => 1-anteisoheptadecanoyl-sn-glycerol 3-phosphate (14-methyl-hexadecanoyl, anteiso-C17) + CoA | cytosol | 2.3.1.15 | g.29244.CDS.2680 and g.29244.CDS.2814 | -
anteisoheptadecanoyl-1-acylglycerol-3-phosphate O-acyltransferase | 1-anteisoheptadecanoyl-sn-glycerol 3-phosphate (14-methyl-hexadecanoyl, anteiso-C17) + fa12coa,Anteiso-C17:0 CoA Anteisoheptadecanoyl-CoA => CoA + 1,2-dianteisoheptadecanoyl-sn-glycerol 3-phosphate (14-methyl-hexadecanoyl, anteiso-C17) | cytosol | 2.3.1.51 | g.29244.CDS.4381 or g.29244.CDS.1127 | -
anteisoheptadecanoyl-phosphatidate cytidylyltransferase | CTP + H+ + 1,2-dianteisoheptadecanoyl-sn-glycerol 3-phosphate (14-methyl-hexadecanoyl, anteiso-C17) => CDP-1,2-dianteisoheptadecanoylglycerol (14-methyl-hexadecanoyl, anteiso-C17) + Diphosphate | cytosol | 2.7.7.41 | g.29244.CDS.337 | -
anteisoheptadecanoyl-CDPdiacylglycerolsn-glycerol-3-phosphate 3-phosphatidyltransferase | CDP-1,2-dianteisoheptadecanoylglycerol (14-methyl-hexadecanoyl, anteiso-C17) + Glycerol 3-phosphate => CMP + H+ + Phosphatidylglycerophosphate (14-methyl-hexadecanoyl, anteiso-C17) | cytosol | 2.7.8.5 | - | -
anteisoheptadecanoyl-Phosphatidylglycerophosphate phosphohydrolase | H2O + Phosphatidylglycerophosphate (14-methyl-hexadecanoyl, anteiso-C17) => Phosphatidylglycerol (14-methyl-hexadecanoyl, anteiso-C17) + phosphate | cytosol | 3.1.3.27 | - | -
anteisoheptadecanoyl-CDPdiacylglycerol-serine O-phosphatidyltransferase | CDP-1,2-dianteisoheptadecanoylglycerol (14-methyl-hexadecanoyl, anteiso-C17) + L-serine => CMP + H+ + Phosphatidylserine (14-methyl-hexadecanoyl, anteiso-C17) | cytosol | 2.7.8.8 | g.29244.CDS.4588 | -
anteisoheptadecanoyl-phosphatidylserine decarboxylase | H+ + Phosphatidylserine (14-methyl-hexadecanoyl, anteiso-C17) => CO2 + Phosphatidylethanolamine (14-methyl-hexadecanoyl, anteiso-C17) | cytosol | 4.1.1.65 | g.29244.CDS.2248 | -
isotetradecanoyl-glycerol-3-phosphate O-acyltransferase | Glycerol 3-phosphate + H+ + fa1coa,Iso-C14:0 CoA Isotetradecanoyl-CoA => 1-isotetradecanoyl-sn-glycerol 3-phosphate (12-methyl-tridecanoyl, iso-C14) + CoA | cytosol | 2.3.1.15 | g.29244.CDS.2814 and g.29244.CDS.2680 | -
isotetradecanoyl-1-acylglycerol-3-phosphate O-acyltransferase | 1-isotetradecanoyl-sn-glycerol 3-phosphate (12-methyl-tridecanoyl, iso-C14) + fa1coa,Iso-C14:0 CoA Isotetradecanoyl-CoA => CoA + H+ + 1,2-diisotetradecanoyl-sn-glycerol 3-phosphate (12-methyl-tridecanoyl, iso-C14) | cytosol | 2.3.1.51 | g.29244.CDS.4381 or g.29244.CDS.1127 | -
isotetradecanoyl-phosphatidate cytidylyltransferase | CTP + H+ + 1,2-diisotetradecanoyl-sn-glycerol 3-phosphate (12-methyl-tridecanoyl, iso-C14) => CDP-1,2-diisotetradecanoylglycerol (12-methyl-tridecanoyl, iso-C14) + Diphosphate | cytosol | 2.7.7.41 | g.29244.CDS.337 | -
isotetradecanoyl-CDPdiacylglycerol-serine O-phosphatidyltransferase | CDP-1,2-diisotetradecanoylglycerol (12-methyl-tridecanoyl, iso-C14) + L-serine => CMP + H+ + Phosphatidylserine (12-methyl-tridecanoyl, iso-C14) | cytosol | 2.7.8.8 | g.29244.CDS.4588 | -
isotetradecanoyl-phosphatidylserine decarboxylase | H+ + Phosphatidylserine (12-methyl-tridecanoyl, iso-C14) => CO2 + Phosphatidylethanolamine (12-methyl-tridecanoyl, iso-C14) | cytosol | 4.1.1.65 | g.29244.CDS.2248 | -
isopentadecanoyl-glycerol-3-phosphate O-acyltransferase | Glycerol 3-phosphate + H+ + fa3coa,Iso-C15:0 CoA Isopentadecanoyl-CoA => 1-isopentadecanoyl-sn-glycerol 3-phosphate (13-methyl-tetradecanoyl, iso-C15) + CoA | cytosol | 2.3.1.15 | g.29244.CDS.2814 and g.29244.CDS.2680 | -
isopentadecanoyl-1-acylglycerol-3-phosphate O-acyltransferase | 1-isopentadecanoyl-sn-glycerol 3-phosphate (13-methyl-tetradecanoyl, iso-C15) + fa3coa,Iso-C15:0 CoA Isopentadecanoyl-CoA => CoA + H+ + 1,2-diisopentadecanoyl-sn-glycerol 3-phosphate (13-methyl-tetradecanoyl, iso-C15) | cytosol | 2.3.1.51 | g.29244.CDS.1127 or g.29244.CDS.4381 | -
isopentadecanoyl-phosphatidate cytidylyltransferase | CTP + H+ + 1,2-diisopentadecanoyl-sn-glycerol 3-phosphate (13-methyl-tetradecanoyl, iso-C15) => CDP-1,2-diisopentadecanoylglycerol (13-methyl-tetradecanoyl, iso-C15) + Diphosphate | cytosol | 2.7.7.41 | g.29244.CDS.337 | -
isopentadecanoyl-CDPdiacylglycerol-serine O-phosphatidyltransferase | CDP-1,2-diisopentadecanoylglycerol (13-methyl-tetradecanoyl, iso-C15) + L-serine => CMP + H+ + Phosphatidylserine (13-methyl-tetradecanoyl, iso-C15) | cytosol | 2.7.8.8 | g.29244.CDS.4588 | -
isopentadecanoyl-phosphatidylserine decarboxylase | H+ + Phosphatidylserine (13-methyl-tetradecanoyl, iso-C15) => CO2 + Phosphatidylethanolamine (13-methyl-tetradecanoyl, iso-C15) | cytosol | 4.1.1.65 | g.29244.CDS.2248 | -
isohexadecanoyl-glycerol-3-phosphate O-acyltransferase | Glycerol 3-phosphate + H+ + fa6coa,Iso-C16:0 CoA Isohexadecanoyl-CoA => 1-isohexadecanoyl-sn-glycerol 3-phosphate (14-methyl-pentadecanoyl, iso-C16) + CoA | cytosol | 2.3.1.15 | g.29244.CDS.2680 and g.29244.CDS.2814 | -
isohexadecanoyl-1-acylglycerol-3-phosphate O-acyltransferase | 1-isohexadecanoyl-sn-glycerol 3-phosphate (14-methyl-pentadecanoyl, iso-C16) + fa6coa,Iso-C16:0 CoA Isohexadecanoyl-CoA => CoA + H+ + 1,2-diisohexadecanoyl-sn-glycerol 3-phosphate (14-methyl-pentadecanoyl, iso-C16) | cytosol | 2.3.1.51 | g.29244.CDS.4381 or g.29244.CDS.1127 | -
isohexadecanoyl-phosphatidate cytidylyltransferase | CTP + H+ + 1,2-diisohexadecanoyl-sn-glycerol 3-phosphate (14-methyl-pentadecanoyl, iso-C16) => CDP-1,2-diisohexadecanoylglycerol (14-methyl-pentadecanoyl, iso-C16) + Diphosphate | cytosol | 2.7.7.41 | g.29244.CDS.337 | -
isohexadecanoyl-CDPdiacylglycerol-serine O-phosphatidyltransferase | CDP-1,2-diisohexadecanoylglycerol (14-methyl-pentadecanoyl, iso-C16) + L-serine => CMP + H+ + Phosphatidylserine (14-methyl-pentadecanoyl, iso-C16) | cytosol | 2.7.8.8 | g.29244.CDS.4588 | -
isohexadecanoyl-phosphatidylserine decarboxylase | H+ + Phosphatidylserine (14-methyl-pentadecanoyl, iso-C16) => CO2 + Phosphatidylethanolamine (14-methyl-pentadecanoyl, iso-C16) | cytosol | 4.1.1.65 | g.29244.CDS.2248 | -
isoheptadecanoyl-glycerol-3-phosphate O-acyltransferase | Glycerol 3-phosphate + fa11coa, Iso-C17:0 CoA Isoheptadecanoyl-CoA => 1-isoheptadecanoyl-sn-glycerol 3-phosphate (15-methyl-hexadecanoyl, iso-C17) + CoA | cytosol | 2.3.1.15 | g.29244.CDS.2680 and g.29244.CDS.2814 | -
isoheptadecanoyl-1-acylglycerol-3-phosphate O-acyltransferase | 1-isoheptadecanoyl-sn-glycerol 3-phosphate (15-methyl-hexadecanoyl, iso-C17) + fa11coa, Iso-C17:0 CoA Isoheptadecanoyl-CoA => CoA + 1,2-diisoheptadecanoyl-sn-glycerol 3-phosphate (15-methyl-hexadecanoyl, iso-C17) | cytosol | 2.3.1.51 | g.29244.CDS.1127 or g.29244.CDS.4381 | -
isoheptadecanoyl-phosphatidate cytidylyltransferase | CTP + H+ + 1,2-diisoheptadecanoyl-sn-glycerol 3-phosphate (15-methyl-hexadecanoyl, iso-C17) => CDP-1,2-diisoheptadecanoylglycerol (15-methyl-hexadecanoyl, iso-C17) + Diphosphate | cytosol | 2.7.7.41 | g.29244.CDS.337 | -
isoheptadecanoyl-CDPdiacylglycerolsn-glycerol-3-phosphate 3-phosphatidyltransferase | CDP-1,2-diisoheptadecanoylglycerol (15-methyl-hexadecanoyl, iso-C17) + Glycerol 3-phosphate => CMP + H+ + Phosphatidylglycerophosphate (15-methyl-hexadecanoyl, iso-C17) | cytosol | 2.7.8.5 | - | -
isoheptadecanoyl-Phosphatidylglycerophosphate phosphohydrolase | H2O + Phosphatidylglycerophosphate (15-methyl-hexadecanoyl, iso-C17) => Phosphatidylglycerol (15-methyl-hexadecanoyl, iso-C17) + phosphate | cytosol | 3.1.3.27 | - | -
isoheptadecanoyl-CDPdiacylglycerol-serine O-phosphatidyltransferase | CDP-1,2-diisoheptadecanoylglycerol (15-methyl-hexadecanoyl, iso-C17) + L-serine => CMP + H+ + Phosphatidylserine (15-methyl-hexadecanoyl, iso-C17) | cytosol | 2.7.8.8 | g.29244.CDS.4588 | -
isoheptadecanoyl-phosphatidylserine decarboxylase | H+ + Phosphatidylserine (15-methyl-hexadecanoyl, iso-C17) => CO2 + Phosphatidylethanolamine (15-methyl-hexadecanoyl, iso-C17) | cytosol | 4.1.1.65 | g.29244.CDS.2248 | -
Glycerol-3-Phosphate Dehydrogenase (NAD) | Glycerol 3-phosphate + NAD+ <=> Dihydroxyacetone phosphate + H+ + NADH | cytosol | 1.1.1.94 | g.29244.CDS.1462 or g.29244.CDS.1462 | -
Alkaline Phosphatase | Dihydroxyacetone phosphate + H2O => glycerone + phosphate | cytosol | 3.1.3.1 | g.29244.CDS.4616 | -
glycerol-3-phosphate dehydrogenase (NADP) | Glycerol 3-phosphate + NADP+ => Dihydroxyacetone phosphate + H+ + NADPH | cytosol | 1.1.1.94 | g.29244.CDS.1462 or g.29244.CDS.1462 | -
glycerol 3 phosphate dehydrogenase FAD irreversible | FAD + Glycerol 3-phosphate => Dihydroxyacetone phosphate + FADH2 | cytosol | - | g.29244.CDS.2439 | -
Phosphatidylserine syntase (n-C18:0) | CDP-1,2-dioctadecanoylglycerol + L-serine => CMP + H+ + phosphatidylserine (dioctadecanoyl, n-C18:0) | cytosol | 2.7.8.8 | g.29244.CDS.4588 | -
Phosphatidylserine decarboxylase (n-C18:0) | H+ + phosphatidylserine (dioctadecanoyl, n-C18:0) => CO2 + phosphatidylethanolamine (dioctadecanoyl, n-C18:0) | cytosol | 4.1.1.65 | g.29244.CDS.2248 | -
6-carboxyhexanoate-CoA ligase | ATP + CoA + Pimelate => AMP + Pimeloyl-CoA + Diphosphate | cytosol | 6.2.1.14 | - | -
diacylglycerol kinase (n-C12:0) | 1,2-Diacyl-sn-glycerol (didodecanoyl, n-C12:0) + ATP => ADP + H+ + 1,2-didodecanoyl-sn-glycerol 3-phosphate | cytosol | 2.7.1.107 | g.29244.CDS.4838 | -
diacylglycerol kinase (n-C14:0) | 1,2-Diacyl-sn-glycerol (ditetradecanoyl, n-C14:0) + ATP => ADP + H+ + 1,2-ditetradecanoyl-sn-glycerol 3-phosphate | cytosol | 2.7.1.107 | g.29244.CDS.4838 | -
diacylglycerol kinase (n-C14:1) | 1,2-Diacyl-sn-glycerol (ditetradec-7-enoyl, n-C14:1) + ATP => ADP + H+ + 1,2-ditetradec-7-enoyl-sn-glycerol 3-phosphate | cytosol | 2.7.1.107 | g.29244.CDS.4838 | -
diacylglycerol kinase (n-C16:0) | 1,2-Diacyl-sn-glycerol (dihexadecanoyl, n-C16:0) + ATP => ADP + H+ + 1,2-dihexadecanoyl-sn-glycerol 3-phosphate | cytosol | 2.7.1.107 | g.29244.CDS.4838 | -
diacylglycerol kinase (n-C16:1) | 1,2-Diacyl-sn-glycerol (dihexadec-9-enoyl, n-C16:1) + ATP => ADP + H+ + 1,2-dihexadec-9-enoyl-sn-glycerol 3-phosphate | cytosol | 2.7.1.107 | g.29244.CDS.4838 | -
diacylglycerol kinase (n-C18:0) | 1,2-Diacyl-sn-glycerol (dioctadecanoyl, n-C18:0) + ATP => ADP + H+ + 1,2-dioctadecanoyl-sn-glycerol 3-phosphate | cytosol | 2.7.1.107 | g.29244.CDS.4838 | -
diacylglycerol kinase (n-C18:1) | 1,2-Diacyl-sn-glycerol (dioctadec-11-enoyl, n-C18:1) + ATP => ADP + H+ + 1,2-dioctadec-11-enoyl-sn-glycerol 3-phosphate | cytosol | 2.7.1.107 | g.29244.CDS.4838 | -
Glycerophosphodiester Phosphodiesterase (Glycerophosphocholine) | sn-Glycero-3-phosphocholine + H2O => Choline + Glycerol 3-phosphate + H+ | cytosol | 3.1.4.2, 3.1.4.46 | g.29244.CDS.698 or g.29244.CDS.1659 or g.29244.CDS.3911 or g.29244.CDS.3488 | -
Choline Kinase | ATP + Choline => ADP + choline phosphate(1-) + H+ | cytosol | 2.7.1.32 | g.29244.CDS.3020 | -
anteisoheptadecanoyl-Diacylglycerol kinase | 1,2-Dianteisoheptadecanoyl-sn-glycerol + ATP => ADP + H+ + 1,2-dianteisoheptadecanoyl-sn-glycerol 3-phosphate (14-methyl-hexadecanoyl, anteiso-C17) | cytosol | 2.7.1.107 | g.29244.CDS.4838 | -
anteisopentadecanoyl-Diacylglycerol kinase | 1,2-Dianteisopentadecanoyl-sn-glycerol + ATP => ADP + H+ + 1,2-dianteisopentadecanoyl-sn-glycerol 3-phosphate (12-methyl-tetradecanoyl, anteiso-C15) | cytosol | 2.7.1.107 | g.29244.CDS.4838 | -
isoheptadecanoyl-Diacylglycerol kinase | 1,2-Diisoheptadecanoyl-sn-glycerol + ATP => ADP + H+ + 1,2-diisoheptadecanoyl-sn-glycerol 3-phosphate (15-methyl-hexadecanoyl, iso-C17) | cytosol | 2.7.1.107 | g.29244.CDS.4838 | -
isohexadecanoyl-Diacylglycerol kinase | 1,2-Diisohexadecanoyl-sn-glycerol + ATP => ADP + H+ + 1,2-diisohexadecanoyl-sn-glycerol 3-phosphate (14-methyl-pentadecanoyl, iso-C16) | cytosol | 2.7.1.107 | g.29244.CDS.4838 | -
isopentadecanoyl-Diacylglycerol kinase | 1,2-Diisopentadecanoyl-sn-glycerol + ATP => ADP + H+ + 1,2-diisopentadecanoyl-sn-glycerol 3-phosphate (13-methyl-tetradecanoyl, iso-C15) | cytosol | 2.7.1.107 | g.29244.CDS.4838 | -
isotetradecanoyl-Diacylglycerol kinase | 1,2-Diisotetradecanoyl-sn-glycerol + ATP => ADP + H+ + 1,2-diisotetradecanoyl-sn-glycerol 3-phosphate (12-methyl-tridecanoyl, iso-C14) | cytosol | 2.7.1.107 | g.29244.CDS.4838 | -
Lysophospholipase L1 (2-acylglycerophosphoethanolamine, n-C12:0) | 1-Acyl-sn-glycero-3-phosphoethanolamine (n-C12:0) + H2O => laurate + sn-Glycero-3-phosphoethanolamine + H+ | cytosol | 3.1.1.5 | g.29244.CDS.1943 | -
Glycerophosphodiester phosphodiesterase (Glycerophosphoethanolamine) | sn-Glycero-3-phosphoethanolamine + H2O => Ethanolamine + Glycerol 3-phosphate + H+ | cytosol | 3.1.4.46 | g.29244.CDS.3911 or g.29244.CDS.3488 or g.29244.CDS.1659 or g.29244.CDS.698 | -
Lysophospholipase L1 (2-acylglycerophosphoethanolamine, n-C14:0) | 1-Acyl-sn-glycero-3-phosphoethanolamine (n-C14:0) + H2O => sn-Glycero-3-phosphoethanolamine + H+ + tetradecanoate (n-C14:0) | cytosol | 3.1.1.5 | g.29244.CDS.1943 | -
Lysophospholipase L1 (2-acylglycerophosphoethanolamine, n-C14:1) | 1-Acyl-sn-glycero-3-phosphoethanolamine (n-C14:1) + H2O => sn-Glycero-3-phosphoethanolamine + H+ + tetradecenoate (n-C14:1) | cytosol | 3.1.1.5 | g.29244.CDS.1943 | -
Lysophospholipase L1 (2-acylglycerophosphoethanolamine, n-C16:0) | 1-Acyl-sn-glycero-3-phosphoethanolamine (n-C16:0) + H2O => sn-Glycero-3-phosphoethanolamine + H+ + Hexadecanoate (n-C16:0) | cytosol | 3.1.1.5 | g.29244.CDS.1943 | -
Lysophospholipase L1 (2-acylglycerophosphoethanolamine, n-C16:1) | 1-Acyl-sn-glycero-3-phosphoethanolamine (n-C16:1) + H2O => sn-Glycero-3-phosphoethanolamine + H+ + Hexadecenoate (n-C16:1) | cytosol | 3.1.1.5 | g.29244.CDS.1943 | -
Lysophospholipase L1 (2-acylglycerophosphoethanolamine, n-C18:0) | 1-Acyl-sn-glycero-3-phosphoethanolamine (n-C18:0) + H2O => sn-Glycero-3-phosphoethanolamine + H+ + octadecanoate (n-C18:0) | cytosol | 3.1.1.5 | g.29244.CDS.1943 | -
Lysophospholipase L1 (2-acylglycerophosphoethanolamine, n-C18:1) | 1-Acyl-sn-glycero-3-phosphoethanolamine (n-C18:1) + H2O => sn-Glycero-3-phosphoethanolamine + H+ + octadecenoate (n-C18:1) | cytosol | 3.1.1.5 | g.29244.CDS.1943 | -
Lysophospholipase L1 (2-acylglycerophosphoglycerol, n-C12:0) | 1-Acyl-sn-glycero-3-phosphoglycerol (n-C12:0) + H2O => laurate + Glycerophosphoglycerol + H+ | cytosol | 3.1.1.5 | g.29244.CDS.1943 | -
Glycerophosphodiester phosphodiesterase (Glycerophosphoglycerol) | Glycerophosphoglycerol + H2O => Glycerol 3-phosphate + Glycerol + H+ | cytosol | 3.1.4.46 | g.29244.CDS.3488 or g.29244.CDS.3911 or g.29244.CDS.698 or g.29244.CDS.1659 | -
Lysophospholipase L1 (2-acylglycerophosphoglycerol, n-C14:0) | 1-Acyl-sn-glycero-3-phosphoglycerol (n-C14:0) + H2O => Glycerophosphoglycerol + H+ + tetradecanoate (n-C14:0) | cytosol | 3.1.1.5 | g.29244.CDS.1943 | -
Lysophospholipase L1 (2-acylglycerophosphoglycerol, n-C14:1) | 1-Acyl-sn-glycero-3-phosphoglycerol (n-C14:1) + H2O => Glycerophosphoglycerol + H+ + tetradecenoate (n-C14:1) | cytosol | 3.1.1.5 | g.29244.CDS.1943 | -
Lysophospholipase L1 (2-acylglycerophosphoglycerol, n-C16:0) | 1-Acyl-sn-glycero-3-phosphoglycerol (n-C16:0) + H2O => Glycerophosphoglycerol + H+ + Hexadecanoate (n-C16:0) | cytosol | 3.1.1.5 | g.29244.CDS.1943 | -
Lysophospholipase L1 (2-acylglycerophosphoglycerol, n-C16:1) | 1-Acyl-sn-glycero-3-phosphoglycerol (n-C16:1) + H2O => Glycerophosphoglycerol + H+ + Hexadecenoate (n-C16:1) | cytosol | 3.1.1.5 | g.29244.CDS.1943 | -
Lysophospholipase L1 (2-acylglycerophosphoglycerol, n-C18:0) | 1-Acyl-sn-glycero-3-phosphoglycerol (n-C18:0) + H2O => Glycerophosphoglycerol + H+ + octadecanoate (n-C18:0) | cytosol | 3.1.1.5 | g.29244.CDS.1943 | -
Lysophospholipase L1 (2-acylglycerophosphoglycerol, n-C18:1) | 1-Acyl-sn-glycero-3-phosphoglycerol (n-C18:1) + H2O => Glycerophosphoglycerol + H+ + octadecenoate (n-C18:1) | cytosol | 3.1.1.5 | g.29244.CDS.1943 | -
Lysophospholipase L2 (2-acylglycerophosphotidate, n-C12:0) | 2-dodecanoyl-sn-glycerol 3-phosphate + H2O => laurate + Glycerol 3-phosphate + 2 H+ | cytosol | 3.1.1.5 | g.29244.CDS.1943 | -
Lysophospholipase L2 (2-acylglycerophosphotidate, n-C14:0) | 2-tetradecanoyl-sn-glycerol 3-phosphate + H2O => Glycerol 3-phosphate + 2 H+ + tetradecanoate (n-C14:0) | cytosol | 3.1.1.5 | g.29244.CDS.1943 | -
Lysophospholipase L2 (2-acylglycerophosphotidate, n-C14:1) | 2-tetradec-7-enoyl-sn-glycerol 3-phosphate + H2O => Glycerol 3-phosphate + 2 H+ + tetradecenoate (n-C14:1) | cytosol | 3.1.1.5 | g.29244.CDS.1943 | -
Lysophospholipase L2 (2-acylglycerophosphotidate, n-C16:0) | 2-hexadecanoyl-sn-glycerol 3-phosphate + H2O => Glycerol 3-phosphate + 2 H+ + Hexadecanoate (n-C16:0) | cytosol | 3.1.1.5 | g.29244.CDS.1943 | -
Lysophospholipase L2 (2-acylglycerophosphotidate, n-C16:1) | 2-hexadec-9-enoyl-sn-glycerol 3-phosphate + H2O => Glycerol 3-phosphate + 2 H+ + Hexadecenoate (n-C16:1) | cytosol | 3.1.1.5 | g.29244.CDS.1943 | -
Lysophospholipase L2 (2-acylglycerophosphotidate, n-C18:0) | 2-octadecanoyl-sn-glycerol 3-phosphate + H2O => Glycerol 3-phosphate + 2 H+ + octadecanoate (n-C18:0) | cytosol | 3.1.1.5 | g.29244.CDS.1943 | -
Lysophospholipase L2 (2-acylglycerophosphotidate, n-C18:1) | 2-octadec-11-enoyl-sn-glycerol 3-phosphate + H2O => Glycerol 3-phosphate + 2 H+ + octadecenoate (n-C18:1) | cytosol | 3.1.1.5 | g.29244.CDS.1943 | -
Lysophospholipase L2 (2-acylglycerophosphoethanolamine, n-C12:0) | 2-Acyl-sn-glycero-3-phosphoethanolamine (n-C12:0) + H2O => laurate + sn-Glycero-3-phosphoethanolamine + H+ | cytosol | 3.1.1.5 | g.29244.CDS.1943 | -
Lysophospholipase L2 (2-acylglycerophosphoethanolamine, n-C14:0) | 2-Acyl-sn-glycero-3-phosphoethanolamine (n-C14:0) + H2O => sn-Glycero-3-phosphoethanolamine + H+ + tetradecanoate (n-C14:0) | cytosol | 3.1.1.5 | g.29244.CDS.1943 | -
Lysophospholipase L2 (2-acylglycerophosphoethanolamine, n-C14:1) | 2-Acyl-sn-glycero-3-phosphoethanolamine (n-C14:1) + H2O => sn-Glycero-3-phosphoethanolamine + H+ + tetradecenoate (n-C14:1) | cytosol | 3.1.1.5 | g.29244.CDS.1943 | -
Lysophospholipase L2 (2-acylglycerophosphoethanolamine, n-C16:0) | 2-Acyl-sn-glycero-3-phosphoethanolamine (n-C16:0) + H2O => sn-Glycero-3-phosphoethanolamine + H+ + Hexadecanoate (n-C16:0) | cytosol | 3.1.1.5 | g.29244.CDS.1943 | -
Lysophospholipase L2 (2-acylglycerophosphoethanolamine, n-C16:1) | 2-Acyl-sn-glycero-3-phosphoethanolamine (n-C16:1) + H2O => sn-Glycero-3-phosphoethanolamine + H+ + Hexadecenoate (n-C16:1) | cytosol | 3.1.1.5 | g.29244.CDS.1943 | -
Lysophospholipase L2 (2-acylglycerophosphoethanolamine, n-C18:0) | 2-Acyl-sn-glycero-3-phosphoethanolamine (n-C18:0) + H2O => sn-Glycero-3-phosphoethanolamine + H+ + octadecanoate (n-C18:0) | cytosol | 3.1.1.5 | g.29244.CDS.1943 | -
Lysophospholipase L2 (2-acylglycerophosphoethanolamine, n-C18:1) | 2-Acyl-sn-glycero-3-phosphoethanolamine (n-C18:1) + H2O => sn-Glycero-3-phosphoethanolamine + H+ + octadecenoate (n-C18:1) | cytosol | 3.1.1.5 | g.29244.CDS.1943 | -
Lysophospholipase L2 (2-acylglycerophosphoglycerol, n-C12:0) | 2-Acyl-sn-glycero-3-phosphoglycerol (n-C12:0) + H2O => laurate + Glycerophosphoglycerol + H+ | cytosol | 3.1.1.5 | g.29244.CDS.1943 | -
Lysophospholipase L2 (2-acylglycerophosphoglycerol, n-C14:0) | 2-Acyl-sn-glycero-3-phosphoglycerol (n-C14:0) + H2O => Glycerophosphoglycerol + H+ + tetradecanoate (n-C14:0) | cytosol | 3.1.1.5 | g.29244.CDS.1943 | -
Lysophospholipase L2 (2-acylglycerophosphoglycerol, n-C14:1) | 2-Acyl-sn-glycero-3-phosphoglycerol (n-C14:1) + H2O => Glycerophosphoglycerol + H+ + tetradecenoate (n-C14:1) | cytosol | 3.1.1.5 | g.29244.CDS.1943 | -
Lysophospholipase L2 (2-acylglycerophosphoglycerol, n-C16:0) | 2-Acyl-sn-glycero-3-phosphoglycerol (n-C16:0) + H2O => Glycerophosphoglycerol + H+ + Hexadecanoate (n-C16:0) | cytosol | 3.1.1.5 | g.29244.CDS.1943 | -
Lysophospholipase L2 (2-acylglycerophosphoglycerol, n-C16:1) | 2-Acyl-sn-glycero-3-phosphoglycerol (n-C16:1) + H2O => Glycerophosphoglycerol + H+ + Hexadecenoate (n-C16:1) | cytosol | 3.1.1.5 | g.29244.CDS.1943 | -
Lysophospholipase L2 (2-acylglycerophosphoglycerol, n-C18:0) | 2-Acyl-sn-glycero-3-phosphoglycerol (n-C18:0) + H2O => Glycerophosphoglycerol + H+ + octadecanoate (n-C18:0) | cytosol | 3.1.1.5 | g.29244.CDS.1943 | -
Lysophospholipase L2 (2-acylglycerophosphoglycerol, n-C18:1) | 2-Acyl-sn-glycero-3-phosphoglycerol (n-C18:1) + H2O => Glycerophosphoglycerol + H+ + octadecenoate (n-C18:1) | cytosol | 3.1.1.5 | g.29244.CDS.1943 | -
Phosphoethanolamine Cytidyltransferase | CTP + O-phosphonatoethanaminium(1-) + H+ => CDP-ethanolamine(1-) + Diphosphate | cytosol | 2.7.7.14 | g.29244.CDS.2490 | -